Ribosome 50S subunit in Melissococcus plutonius S1

Genome GCF_000747585.1 (Bacilli); 33 of 33 orthologous groups present.

- RplA, Ribosomal protein L1 (COG0081): MEPL_RS07950 (WP_013774619.1, 229 aa)
- RplB, Ribosomal protein L2 (COG0090): MEPL_RS00610 (WP_013773069.1, 276 aa)
- RplC, Ribosomal protein L3 (COG0087): MEPL_RS00595 (WP_013773066.1, 209 aa)
- RplD, Ribosomal protein L4 (COG0088): MEPL_RS00600 (WP_013773067.1, 207 aa)
- RplE, Ribosomal protein L5 (COG0094): MEPL_RS00655 (WP_013773078.1, 179 aa)
- RplF, Ribosomal protein L6P/L9E (COG0097): MEPL_RS00670 (WP_013773081.1, 178 aa)
- RplI, Ribosomal protein L9 (COG0359): MEPL_RS00055 (WP_013772949.1, 149 aa)
- RplJ, Ribosomal protein L10 (COG0244): MEPL_RS07945 (WP_013774618.1, 166 aa)
- RplK, Ribosomal protein L11 (COG0080): MEPL_RS07955 (WP_013774620.1, 140 aa)
- RplL, Ribosomal protein L7/L12 (COG0222): MEPL_RS07940 (WP_048589996.1, 121 aa)
- RplM, Ribosomal protein L13 (COG0102): MEPL_RS00250 (WP_013772992.1, 147 aa)
- RplN, Ribosomal protein L14 (COG0093): MEPL_RS00645 (WP_014372897.1, 122 aa)
- RplO, Ribosomal protein L15 (COG0200): MEPL_RS00690 (WP_013773085.1, 146 aa)
- RplP, Ribosomal protein L16/L10AE (COG0197): MEPL_RS00630 (WP_013773073.1, 144 aa)
- RplQ, Ribosomal protein L17 (COG0203): MEPL_RS00730 (WP_013773093.1, 126 aa)
- RplR, Ribosomal protein L18 (COG0256): MEPL_RS00675 (WP_013773082.1, 118 aa)
- RplS, Ribosomal protein L19 (COG0335): MEPL_RS04620 (WP_013773931.1, 115 aa)
- RplT, Ribosomal protein L20 (COG0292): MEPL_RS03120 (WP_013773615.1, 119 aa)
- RplU, Ribosomal protein L21 (COG0261): MEPL_RS03290 (WP_013773651.1, 102 aa)
- RplV, Ribosomal protein L22 (COG0091): MEPL_RS00620 (WP_048589613.1, 115 aa)
- RplW, Ribosomal protein L23 (COG0089): MEPL_RS00605 (WP_013773068.1, 96 aa)
- RplX, Ribosomal protein L24 (COG0198): MEPL_RS00650 (WP_013773077.1, 103 aa)
- RplY, Ribosomal protein L25 (general stress protein Ctc) (COG1825): MEPL_RS07480 (WP_013774515.1, 209 aa)
- RpmA, Ribosomal protein L27 (COG0211): MEPL_RS03300 (WP_013773653.1, 95 aa)
- RpmB, Ribosomal protein L28 (COG0227): MEPL_RS01150 (WP_013773189.1, 62 aa)
- RpmC, Ribosomal protein L29 (COG0255): MEPL_RS00635 (WP_013773074.1, 63 aa)
- RpmD, Ribosomal protein L30/L7E (COG1841): MEPL_RS00685 (WP_013773084.1, 59 aa)
- RpmE, Ribosomal protein L31 (COG0254): MEPL_RS05705 (WP_013774092.1, 87 aa)
- RpmF, Ribosomal protein L32 (COG0333): MEPL_RS06355 (WP_013774204.1, 59 aa)
- RpmG, Ribosomal protein L33 (COG0267): MEPL_RS02625 (WP_013773502.1, 49 aa), MEPL_RS07980 (WP_013774625.1, 50 aa)
- RpmH, Ribosomal protein L34 (COG0230): MEPL_RS08380 (WP_013774677.1, 44 aa)
- RpmI, Ribosomal protein L35 (COG0291): MEPL_RS03115 (WP_013773614.1, 66 aa)
- RpmJ, Ribosomal protein L36 (COG0257): MEPL_RS00710 (WP_013773089.1, 38 aa)
